Organism: Circaetus pectoralis. Proteins placed by automatic annotation (unreviewed entries).

Member: heparosan-N-sulfate-glucuronate 5-epimerase (EC 5.1.3.17). Genes: Glce (CIRPEC_R07758, A0A7L3ZPV5)
  [heparosan-N-sulfate](n) = [heparan-N-sulfate](n) [RHEA:20197]
Member: [heparan sulfate]-glucosamine N-sulfotransferase (EC 2.8.2.8). Genes: Ndst1 (CIRPEC_R11979, A0A7L3ZFP3)
  alpha-D-glucosaminyl-[heparan sulfate](n) + 3'-phosphoadenylyl sulfate = N-sulfo-alpha-D-glucosaminyl-[heparan sulfate](n) + adenosine 3',5'-bisphosphate + 2 H(+) [RHEA:21980]
Other members. Genes: Ndst2 (CIRPEC_R11078, A0A7L4A0J6), Ndst4 (CIRPEC_R11287, A0A7L4A6X7)

Pathway: heparin biosynthesis (glycan metabolism) in Circaetus pectoralis.
